Organism: Myroides phaeus. Proteins placed by automatic annotation (unreviewed entries).

Member: UDP-glucose 4-epimerase (EC 5.1.3.2). Genes: SAMN05421818_10466 (A0A1G8CJZ9)
  UDP-alpha-D-glucose = UDP-alpha-D-galactose [RHEA:22168]

Pathway: galactose metabolism (carbohydrate metabolism) in Myroides phaeus.
